L-cysteine biosynthesis in Roseburia hominis A2-183

Class: Amino-acid biosynthesis. Proteins placed by automatic annotation (unreviewed entries).

Sub-pathway: L-cysteine from L-serine
Step 1 of 2: serine O-acetyltransferase (EC 2.3.1.30). Genes: RHOM_11210 (G2SXJ4)
  L-serine + acetyl-CoA = O-acetyl-L-serine + CoA [RHEA:24560]
Step 2 of 2: cysteine synthase (EC 2.5.1.47). Genes: RHOM_14845 (G2T5S9)
  O-acetyl-L-serine + hydrogen sulfide = L-cysteine + acetate [RHEA:14829]
